Protoporphyrin-IX biosynthesis in Diplodia corticola

Class: Porphyrin-containing compound metabolism. Proteins placed by automatic annotation (unreviewed entries).

Sub-pathway: 5-aminolevulinate from glycine
Step 1 of 1: 5-aminolevulinate synthase (EC 2.3.1.37). Genes: BKCO1_4600057 (A0A1J9RGG5)
  succinyl-CoA + glycine + H(+) = 5-aminolevulinate + CO2 + CoA [RHEA:12921]

Sub-pathway: coproporphyrinogen-III from 5-aminolevulinate
Step 1 of 4: porphobilinogen synthase (EC 4.2.1.24). Genes: BKCO1_290007 (A0A1J9S1K7)
  2 5-aminolevulinate = porphobilinogen + 2 H2O + H(+) [RHEA:24064]
Step 2 of 4: hydroxymethylbilane synthase (EC 2.5.1.61). Genes: BKCO1_810007 (A0A1J9RNB6)
  4 porphobilinogen + H2O = hydroxymethylbilane + 4 NH4(+) [RHEA:13185]
Step 4 of 4: uroporphyrinogen decarboxylase (EC 4.1.1.37). Genes: BKCO1_5400022 (A0A1J9REG5)
  uroporphyrinogen III + 4 H(+) = coproporphyrinogen III + 4 CO2 [RHEA:19865]
  uroporphyrinogen I + 4 H(+) = coproporphyrinogen I + 4 CO2 [RHEA:31239]

Sub-pathway: protoporphyrin-IX from protoporphyrinogen-IX
Step 1 of 1: protoporphyrinogen oxidase (EC 1.3.3.4). Genes: BKCO1_3700064 (A0A1J9RJ02)
  protoporphyrinogen IX + 3 O2 = protoporphyrin IX + 3 H2O2 [RHEA:25576]

Not placed at a step:
Other members. Genes: BKCO1_37000112 (A0A1J9QX20), BKCO1_4400073 (A0A1J9RWJ6)
